# Redox homeostasis > ascorbate-based redox regulation > ascorbate metabolism > L-galactose biosynthesis pathway > L-galactose dehydrogenase *(GalDH)

Organism: Solanum tuberosum
Source: MapMan bin assignment (Mercator4 v7, UniTato)

Genes assigned to this bin (1):
- Soltu.DM.01G045760

Identifier: 9.4.8.1.7
Parent bin: Redox homeostasis > ascorbate-based redox regulation > ascorbate metabolism > L-galactose biosynthesis pathway
